Organism: Homo sapiens
Evidence: text mining, prediction, high-throughput screens or automatic expansion of pathway diagrams; not curated as such by hand

Text-mined or predicted regulation:
[this gene product] ([this gene product]) induces transcription of [this gene product] [ExTRI; PMID 14504237, 7645756]
FOXC2 (Forkhead box protein C2) induces transcription of [this gene product] [GEREDB; PMID 10364424]
HOXA5 (Homeobox protein Hox-A5) induces transcription of [this gene product] [GEREDB; PMID 11900462]
NKX2-2 (Homeobox protein Nkx-2.2) induces transcription of [this gene product] [ExTRI; PMID 14504237]
Transcription factors without a cited paper, each regulates transcription of [this gene product]: CEBPA, CTCF, FOXA1, FOXP1, TFAP2C [PAZAR, DoRothEA confidence D]; CTBP2, SUZ12, TCF12 [ENCODE-proximal]

Target: PAX1
Identifier: P15863
Protein name: Paired box protein Pax-1